Organism: Oryza sativa Kitaake
Source: MapMan bin assignment (PLAZA 5.0)

Genes assigned to this bin (2):
- OsKitaake08g223500
- OsKitaake09g156600

MapMan bin: Protein homeostasis > ubiquitin-proteasome system > 26S proteasome > 20S core particle > beta-type components > component beta type-6
Identifier: 19.2.5.1.2.6
Parent bin: Protein homeostasis > ubiquitin-proteasome system > 26S proteasome > 20S core particle > beta-type components
